Lipid metabolism > sphingolipid biosynthesis > serine C-palmitoyltransferase complex > small regulatory subunit ssSPT
Aegilops tauschii, MapMan bin assignment (PLAZA 5.0)

Identifier: 5.4.1.3
Parent bin: Lipid metabolism > sphingolipid biosynthesis > serine C-palmitoyltransferase complex

Genes assigned to this bin (1):
- AET2Gv20850000
